A KEGG organism pathway
Organism: Aneurinibacillus thermoaerophilus (Prokaryotes > Bacteria > Bacilli > Aneurinibacillus)
Genes are placed on KEGG's reference pathway by orthology. The organism may not use every step.

Reaction sequence 1 (genes listed for only part of it):
1) Tetrahydrofolate <=> 5,10-Methylenetetrahydrofolate. 5,10-Methylenetetrahydrofolate + Glycine + H2O <=> Tetrahydrofolate + L-Serine (R00945, EC 2.1.2.1). Catalysed by glycine hydroxymethyltransferase: K3F53_07745, K3F53_17570.
2) 5,10-Methylenetetrahydrofolate <=> 5,10-Methenyltetrahydrofolate. 5,10-Methylenetetrahydrofolate + NADP+ <=> 5,10-Methenyltetrahydrofolate + NADPH (R01220, EC 1.5.1.5). Catalysed by methylenetetrahydrofolate dehydrogenase (NADP+) / methenyltetrahydrofolate cyclohydrolase: folD (K3F53_12470).
3) 5,10-Methenyltetrahydrofolate <=> 10-Formyltetrahydrofolate. 5,10-Methenyltetrahydrofolate + H2O <=> 10-Formyltetrahydrofolate + H+ (R01655, EC 3.5.4.9). Catalysed by methylenetetrahydrofolate dehydrogenase (NADP+) / methenyltetrahydrofolate cyclohydrolase: folD.
4) 10-Formyltetrahydrofolate <=> Tetrahydrofolate. Reaction R00943. No gene is listed for this step.

Reaction sequence 2 (genes listed for only part of it):
1) L-Methionine => S-Adenosyl-L-methionine. Orthophosphate + Diphosphate + S-Adenosyl-L-methionine <=> ATP + L-Methionine + H2O (R00177, EC 2.5.1.6). Catalysed by S-adenosylmethionine synthetase: metK (K3F53_17080).
2) S-Adenosyl-L-methionine => S-Adenosyl-L-homocysteine. Reaction R04858. No gene is listed for this step.
3) S-Adenosyl-L-homocysteine => L-Homocysteine. S-Adenosyl-L-homocysteine + H2O <=> Adenosine + L-Homocysteine (R00192, EC 3.13.2.1). Catalysed by adenosylhomocysteinase: K3F53_12200.
4) L-Serine + L-Homocysteine => L-Cystathionine. Reaction R01290. No gene is listed for this step.

Further reactions:
L-Cystathionine => L-Cysteine. L-Cystathionine + H2O <=> L-Cysteine + Ammonia + 2-Oxobutanoate (R01001, EC 4.4.1.1). Catalysed by cystathionine gamma-lyase / homocysteine desulfhydrase: K3F53_15475.
Betaine aldehyde => Betaine. Betaine aldehyde + NAD+ + H2O <=> Betaine + NADH + 2 H+ (R02565, EC 1.2.1.8). Catalysed by betaine-aldehyde dehydrogenase: K3F53_01770.
Betaine aldehyde => Betaine. Betaine aldehyde + NADP+ + H2O <=> Betaine + NADPH + 2 H+ (R02566, EC 1.2.1.8). Catalysed by betaine-aldehyde dehydrogenase: K3F53_01770.
5-Methyltetrahydrofolate <=> Tetrahydrofolate. 5-Methyltetrahydrofolate + L-Homocysteine <=> Tetrahydrofolate + L-Methionine (R00946, EC 2.1.1.13). Catalysed by 5-methyltetrahydrofolate--homocysteine methyltransferase: metH (K3F53_16260); methionine synthase / methylenetetrahydrofolate reductase (NADH): K3F53_16255.
Tetrahydrofolate <=> 5,10-Methylenetetrahydrofolate. [Protein]-S8-aminomethyldihydrolipoyllysine + Tetrahydrofolate <=> Dihydrolipoylprotein + 5,10-Methylenetetrahydrofolate + Ammonia (R04125, EC 2.1.2.10). Catalysed by glycine cleavage system T protein (aminomethyltransferase): gcvT (K3F53_12705).
Dihydrofolate <=> Tetrahydrofolate. Tetrahydrofolate + NAD+ <=> Dihydrofolate + NADH + H+ (R00936, EC 1.5.1.3). Catalysed by dihydrofolate reductase: K3F53_13040.
Dihydrofolate <=> Tetrahydrofolate. Tetrahydrofolate + NADP+ <=> Dihydrofolate + NADPH + H+ (R00939, EC 1.5.1.3). Catalysed by dihydrofolate reductase: K3F53_13040.
5,10-Methylenetetrahydrofolate => 5-Methyltetrahydrofolate. 5-Methyltetrahydrofolate + NAD+ <=> 5,10-Methylenetetrahydrofolate + NADH + H+ (R07168, EC 1.5.1.54). Catalysed by methionine synthase / methylenetetrahydrofolate reductase (NADH): K3F53_16255.
5,10-Methenyltetrahydrofolate => Folinic acid. Folinic acid <=> 5,10-Methenyltetrahydrofolate + H2O (R02300, EC 2.1.2.10). Catalysed by glycine cleavage system T protein (aminomethyltransferase): gcvT.
Folinic acid => 5,10-Methenyltetrahydrofolate. ATP + Folinic acid + H+ <=> ADP + Orthophosphate + 5,10-Methenyltetrahydrofolate (R02301, EC 6.3.3.2). Catalysed by 5-formyltetrahydrofolate cyclo-ligase: K3F53_02490.
5,10-Methenyltetrahydrofolate => Tetrahydrofolate. 5'-Phosphoribosylglycinamide + 5,10-Methenyltetrahydrofolate + H2O <=> 5'-Phosphoribosyl-N-formylglycinamide + Tetrahydrofolate (R04326, EC 2.1.2.2). Catalysed by phosphoribosylglycinamide formyltransferase 1: purN (K3F53_02585).
10-Formyltetrahydrofolate => Tetrahydrofolate. 10-Formyltetrahydrofolate + H2O <=> Formate + Tetrahydrofolate (R00944, EC 3.5.1.10). Catalysed by formyltetrahydrofolate deformylase: purU (K3F53_05410).
10-Formyltetrahydrofolate <=> Tetrahydrofolate. 10-Formyltetrahydrofolate + 5'-Phosphoribosylglycinamide <=> Tetrahydrofolate + 5'-Phosphoribosyl-N-formylglycinamide (R04325, EC 2.1.2.2). Catalysed by phosphoribosylglycinamide formyltransferase 1: purN.
10-Formyltetrahydrofolate <=> Tetrahydrofolate. 10-Formyltetrahydrofolate + 1-(5'-Phosphoribosyl)-5-amino-4-imidazolecarboxamide <=> Tetrahydrofolate + 1-(5'-Phosphoribosyl)-5-formamido-4-imidazolecarboxamide (R04560, EC 2.1.2.3). Catalysed by phosphoribosylaminoimidazolecarboxamide formyltransferase / IMP cyclohydrolase: purH (K3F53_02590).
Folate => Tetrahydrofolate. Tetrahydrofolate + 2 NAD+ <=> Folate + 2 NADH + 2 H+ (R00937, EC 1.5.1.3). Catalysed by dihydrofolate reductase: K3F53_13040.
Folate => Tetrahydrofolate. Tetrahydrofolate + 2 NADP+ <=> Folate + 2 NADPH + 2 H+ (R00940, EC 1.5.1.3). Catalysed by dihydrofolate reductase: K3F53_13040.
Folate <=> Dihydrofolate. Dihydrofolate + NAD+ <=> Folate + NADH + H+ (R02235, EC 1.5.1.3). Catalysed by dihydrofolate reductase: K3F53_13040.
Folate <=> Dihydrofolate. Dihydrofolate + NADP+ <=> Folate + NADPH + H+ (R02236, EC 1.5.1.3). Catalysed by dihydrofolate reductase: K3F53_13040.

Other genes on the map:
gcvPA (K3F53_12695): aminomethyl-transferring glycine dehydrogenase subunit GcvPA [K00282; EC 1.4.4.2]
gcvPB (K3F53_12690): aminomethyl-transferring glycine dehydrogenase subunit GcvPB [K00283; EC 1.4.4.2]
lpdA (K3F53_05905): dihydrolipoyl dehydrogenase [K00382; EC 1.8.1.4]
lpdA (K3F53_12615): dihydrolipoyl dehydrogenase [K00382; EC 1.8.1.4]
lpdA (K3F53_13800): dihydrolipoyl dehydrogenase [K00382; EC 1.8.1.4]
lpdA (K3F53_15025): dihydrolipoyl dehydrogenase [K00382; EC 1.8.1.4]
gcvH (K3F53_12700): glycine cleavage system H protein [K02437]
gcvH (K3F53_15775): glycine cleavage system H protein [K02437]

This pathway is One carbon pool by folate - Aneurinibacillus thermoaerophilus.
KEGG pathway athe00670
Class: Metabolism > Metabolism of cofactors and vitamins

Modules complete in this genome:
Tetrahydrofolate biosynthesis, GTP => THF (M00126)
Glycine cleavage system (M00621)
